# External stimuli response > carbon dioxide > sensing and signalling

Organism: Panicum hallii
Source: MapMan bin assignment (PLAZA 5.0)

External stimuli response > carbon dioxide > sensing and signalling > bicarbonate signal transducer (RHC1) (1):
- Pahal.9G003100

External stimuli response > carbon dioxide > sensing and signalling > signal transducer kinase (HT1) (1):
- Pahal.4G074000

External stimuli response > carbon dioxide > sensing and signalling > signal transducer kinase (OST1) (1):
- Pahal.9G166800

External stimuli response > carbon dioxide > sensing and signalling > signal transducer kinase (CBC) (2):
Pahal.3G169200, Pahal.5G230600

Identifier: 26.2.1
Parent bin: External stimuli response > carbon dioxide
Child terms with annotated genes: External stimuli response > carbon dioxide > sensing and signalling > bicarbonate signal transducer (RHC1) (1); External stimuli response > carbon dioxide > sensing and signalling > signal transducer kinase (HT1) (1); External stimuli response > carbon dioxide > sensing and signalling > signal transducer kinase (OST1) (1); External stimuli response > carbon dioxide > sensing and signalling > signal transducer kinase (CBC) (2)
